Protoheme biosynthesis in Paenibacillus glucanolyticus

Class: Porphyrin-containing compound metabolism. Proteins placed by automatic annotation (unreviewed entries).

Member: coproporphyrinogen III oxidase (coproporphyrin-forming) (EC 1.3.3.15). Genes: AWU65_25285 (A0A163DTJ0)
  coproporphyrinogen III + 3 O2 = coproporphyrin III + 3 H2O2 [RHEA:43436]
Member: coproporphyrin ferrochelatase (EC 4.99.1.9). Genes: cpfC (AWU65_28955, A0A163F229)
  Fe-coproporphyrin III + 2 H(+) = coproporphyrin III + Fe(2+) [RHEA:49572]
